DTTP biosynthesis in Agrilutibacter terrestris

Class: Pyrimidine metabolism. Proteins placed by automatic annotation (unreviewed entries).

Member: thymidylate synthase (EC 2.1.1.45). Genes: thyA (H8B22_03185, A0A7H0FYX9)
  dUMP + (6R)-5,10-methylene-5,6,7,8-tetrahydrofolate = 7,8-dihydrofolate + dTMP [RHEA:12104]
